Pathway: Glycine, serine and threonine metabolism - Thermotoga maritima MSB8
KEGG pathway tmm00260
Organism: Thermotoga maritima MSB8 (Prokaryotes > Bacteria > Thermotogota > Thermotoga)
Genes are placed on KEGG's reference pathway by orthology. The organism may not use every step.
Class: Metabolism > Amino acid metabolism

Serine is derived from 3-phospho-D-glycerate, an intermediate of glycolysis, and glycine is derived from serine. Threonine is an essential amino acid, which animals cannot synthesize. In bacteria and plants, threonine is derived from aspartate.

Threonine biosynthesis, aspartate => homoserine => threonine (module M00018, complete in this genome):
1. L-Aspartate => 4-Phospho-L-aspartate. ATP + L-Aspartate <=> ADP + 4-Phospho-L-aspartate (R00480, EC 2.7.2.4). Catalysed by aspartate kinase: Tmari_1526; bifunctional aspartokinase / homoserine dehydrogenase 1: Tmari_0544.
2. 4-Phospho-L-aspartate => L-Aspartate 4-semialdehyde. L-Aspartate 4-semialdehyde + Orthophosphate + NADP+ <=> 4-Phospho-L-aspartate + NADPH + H+ (R02291, EC 1.2.1.11). Catalysed by aspartate-semialdehyde dehydrogenase: Tmari_1531.
3. L-Aspartate 4-semialdehyde <=> L-Homoserine. L-Homoserine + NAD+ <=> L-Aspartate 4-semialdehyde + NADH + H+ (R01773, EC 1.1.1.3). Catalysed by bifunctional aspartokinase / homoserine dehydrogenase 1: Tmari_0544. Alternatively: L-Homoserine + NADP+ <=> L-Aspartate 4-semialdehyde + NADPH + H+ (R01775, EC 1.1.1.3). Catalysed by bifunctional aspartokinase / homoserine dehydrogenase 1: Tmari_0544.
4. L-Homoserine => O-Phospho-L-homoserine. ATP + L-Homoserine <=> ADP + O-Phospho-L-homoserine (R01771, EC 2.7.1.39). Catalysed by homoserine kinase: Tmari_0542.
5. O-Phospho-L-homoserine => L-Threonine. O-Phospho-L-homoserine + H2O <=> L-Threonine + Orthophosphate (R01466, EC 4.2.3.1). Catalysed by threonine synthase: Tmari_0543.

Glycine cleavage system (module M00621, complete in this genome):
1. Glycine + Lipoylprotein <=> [Protein]-S8-aminomethyldihydrolipoyllysine + CO2 (R03425, EC 1.4.4.2). Catalysed by glycine cleavage system P protein (glycine dehydrogenase) subunit 1: Tmari_0211; glycine cleavage system P protein (glycine dehydrogenase) subunit 2: Tmari_0212.
2. [Protein]-S8-aminomethyldihydrolipoyllysine + Tetrahydrofolate <=> Dihydrolipoylprotein + 5,10-Methylenetetrahydrofolate + Ammonia (R04125, EC 2.1.2.10). Catalysed by glycine cleavage system T protein (aminomethyltransferase): Tmari_0209.
3. Dihydrolipoylprotein => Lipoylprotein. Dihydrolipoylprotein + NAD+ <=> Lipoylprotein + NADH + H+ (R03815, EC 1.8.1.4). Catalysed by dihydrolipoyl dehydrogenase: Tmari_0379.
4. From the substrate of step 2: Glycine + Tetrahydrofolate => Ammonia + 5,10-Methylenetetrahydrofolate. Glycine + Tetrahydrofolate + NAD+ <=> 5,10-Methylenetetrahydrofolate + Ammonia + CO2 + NADH + H+ (R01221, EC 1.4.1.27). Catalysed by glycine cleavage system P protein (glycine dehydrogenase) subunit 1: Tmari_0211; glycine cleavage system P protein (glycine dehydrogenase) subunit 2: Tmari_0212; dihydrolipoyl dehydrogenase: Tmari_0379; glycine cleavage system T protein (aminomethyltransferase): Tmari_0209; glycine cleavage system H protein: Tmari_0210.

Serine biosynthesis, glycerate-3P => serine (module M00020, partly present):
1. 3-Phospho-D-glycerate <=> 3-Phosphonooxypyruvate. 3-Phospho-D-glycerate + NAD+ <=> 3-Phosphonooxypyruvate + NADH + H+ (R01513, EC 1.1.1.95). Catalysed by D-3-phosphoglycerate dehydrogenase / 2-oxoglutarate reductase: Tmari_0325.
2. 3-Phosphonooxypyruvate <=> O-Phospho-L-serine. Reaction R04173. No gene is listed for this step.
3. O-Phospho-L-serine => L-Serine. O-Phospho-L-serine + H2O <=> L-Serine + Orthophosphate (R00582, EC 3.1.3.3). Catalysed by phosphoserine phosphatase: Tmari_1381.

Further reactions:
* Glycine <=> L-Serine. 5,10-Methylenetetrahydrofolate + Glycine + H2O <=> Tetrahydrofolate + L-Serine (R00945, EC 2.1.2.1). Catalysed by glycine hydroxymethyltransferase: Tmari_0721.
* L-Serine => Pyruvate. L-Serine <=> Pyruvate + Ammonia (R00220, EC 4.3.1.19). Catalysed by threonine dehydratase: Tmari_0354.
* L-Threonine <=> Glycine. L-Threonine <=> Glycine + Acetaldehyde (R00751, EC 4.1.2.48). Catalysed by threonine aldolase: Tmari_1752.
* Glycine <=> L-Allothreonine. L-Allothreonine <=> Glycine + Acetaldehyde (R06171, EC 4.1.2.48). Catalysed by threonine aldolase: Tmari_1752.
* L-Threonine => 2-Oxobutanoate. L-Threonine <=> 2-Oxobutanoate + Ammonia (R00996, EC 4.3.1.19). Catalysed by threonine dehydratase: Tmari_0354.
* L-Serine <=> Hydroxypyruvate. L-Serine + Pyruvate <=> Hydroxypyruvate + L-Alanine (R00585, EC 2.6.1.51). Catalysed by serine---pyruvate transaminase: Tmari_1407.
* L-Serine => L-Tryptophan. L-Serine + Indoleglycerol phosphate <=> L-Tryptophan + D-Glyceraldehyde 3-phosphate + H2O (R02722, EC 4.2.1.20). Catalysed by tryptophan synthase alpha chain: Tmari_0135; tryptophan synthase beta chain: Tmari_0136; tryptophan synthase beta chain: Tmari_0536.
* D-Glycerate <=> Hydroxypyruvate. D-Glycerate + NAD+ <=> Hydroxypyruvate + NADH + H+ (R01388, EC 1.1.1.81). Catalysed by hydroxypyruvate reductase: Tmari_1408.
* D-Glycerate <=> Hydroxypyruvate. D-Glycerate + NADP+ <=> Hydroxypyruvate + NADPH + H+ (R01392, EC 1.1.1.81). Catalysed by hydroxypyruvate reductase: Tmari_1408.
* D-Glycerate => 2-Phospho-D-glycerate. D-Glycerate + ATP <=> 2-Phospho-D-glycerate + ADP (R08572, EC 2.7.1.165). Catalysed by glycerate 2-kinase: Tmari_1593.
* 2-Phospho-D-glycerate <=> 3-Phospho-D-glycerate (R01518, EC 5.4.2.12). Catalysed by 2,3-bisphosphoglycerate-independent phosphoglycerate mutase: Tmari_1783.

Modules complete in this genome:
* Threonine biosynthesis, aspartate => homoserine => threonine (M00018)
* Glycine cleavage system (M00621)
